One subsystem of EMBL GEMs Facklamia miroungae ATCC BAA 466, a genome-scale metabolic model of Facklamia miroungae ATCC BAA 466: 3 reactions and 2 genes.
The model file names no subsystems; reactions are grouped by the subsystem or pathway that their identifiers have in BiGG, VMH, KEGG or MetaCyc, so a group may be only a fragment of its pathway.

1. 3-oxoacid CoA-transferase (Succinyl-CoA: acetoacetate), EC 2.8.3.5
   Acetoacetate + Succinyl-CoA → Acetoacetyl-CoA + Succinate  (cytosol)
   Genes: WP_090289973.1

2. Pyruvate,phosphate dikinase., EC 2.7.9.1
   ATP + Phosphate + Pyruvate → AMP + H+ + Phosphoenolpyruvate + Diphosphate  (cytosol)
   Genes: WP_090289523.1

3. Ribulose-bisphosphate carboxylase, EC 4.1.1.39
   CO2 + H2O + D-Ribulose 1,5-bisphosphate → 2 3-Phospho-D-glycerate + 2 H+  (cytosol)

Subsystem: Central Metabolism